XMP biosynthesis via de novo pathway in Brachypodius melanocephalos

Class: Purine metabolism. Proteins placed by automatic annotation (unreviewed entries).

Sub-pathway: XMP from IMP
Step 1 of 1: IMP dehydrogenase (EC 1.1.1.205). Genes: Impdh2 (BRAATR_R11743, A0A7K7M5I1)
  IMP + NAD(+) + H2O = XMP + NADH + H(+) [RHEA:11708]
